Sulfur relay system - Salicibibacter cibi
KEGG pathway scib04122
Organism: Salicibibacter cibi (Prokaryotes > Bacteria > Bacilli > Salicibibacter)
The steps and any description are KEGG's general ones. This genome's genes are matched to them by orthology.
Class: Genetic Information Processing > Folding, sorting and degradation

Ubiquitin and ubiquitin-like proteins (Ubls) are signalling messengers that control many cellular functions, such as cell proliferation, apoptosis, and DNA repair. It is suggested that Ub-protein modification evolved from prokaryotic sulfurtransfer systems. Molybdenum cofactor (Moco) and thiamin are sulfur-containing cofactors whose biosynthesis includes a key sulfur transfer step that uses unique sulfur carrier proteins, MoaD and ThiS. Ubiquitin, MoaD, and ThiS are all structurally related proteins whose C-termini are activated through adenylation by homologous E1-like enzymes. s2T biosynthesis may share similar chemistry with Moco and thiamin synthesis. In Saccharomyces cerevisiae, Urm1 and Uba4 function as part of a ubl protein conjugation system, though they have sequence homology to bacterial sulfur-transfer enzymes and the ability to function in sulfur transfer.

Interactions and regulation (reference wiring, genes placed by orthology):
  Key: -> activation, -| inhibition, => induced expression, =| repressed expression, --- binding, -+- dissociation, ..> indirect effect, -/- lost interaction, ... state change.
  HUG20_01815 [iscS]/HUG20_06605 [iscS]/HUG20_15375 [iscS] -> HUG20_03830 [TST]
  moaD --- HUG20_01980 [moeB]
  moaD -> HUG20_01995 [MOCS2B]
  HUG20_01815 [iscS]/HUG20_06605 [iscS]/HUG20_15375 [iscS] -> HUG20_01980 [moeB]
  HUG20_01815 [iscS]/HUG20_06605 [iscS]/HUG20_15375 [iscS] -> thiI
  thiI --- HUG20_16605 [thiF]
  thiS -> HUG20_16605 [thiF]

Genes:
  HUG20_01815: IscS subfamily cysteine desulfurase [K04487; EC 2.8.1.7]
  HUG20_06605: cysteine desulfurase [K04487; EC 2.8.1.7]
  HUG20_15375: cysteine desulfurase [K04487; EC 2.8.1.7]
  HUG20_03830: sulfurtransferase [K01011; EC 2.8.1.1, 2.8.1.2]
  mnmA (HUG20_06610): tRNA 2-thiouridine(34) synthase MnmA [K00566; EC 2.8.1.13]
  HUG20_01995: molybdenum cofactor biosynthesis protein MoaE [K03635; EC 2.8.1.12]
  moaA (HUG20_01975): GTP 3',8-cyclase MoaA [K03639; EC 4.1.99.22]
  moaD (HUG20_02000): molybdopterin converting factor subunit 1 [K03636]
  HUG20_01980: ThiF family adenylyltransferase [K21029; EC 2.7.7.80]
  moaC (HUG20_01960): cyclic pyranopterin monophosphate synthase MoaC [K03637; EC 4.6.1.17]
  HUG20_01970: MogA/MoaB family molybdenum cofactor biosynthesis protein [K03638; EC 2.7.7.75]
  thiI (HUG20_15370): tRNA 4-thiouridine(8) synthase ThiI [K03151; EC 2.8.1.4]
  thiS (HUG20_16615): sulfur carrier protein ThiS [K03154]
  HUG20_16605: ThiF family adenylyltransferase [K03148; EC 2.7.7.73]
